N-acetylmuramate degradation in Micromonospora orduensis

Class: Amino-sugar metabolism. Proteins placed by automatic annotation (unreviewed entries).

Member: N-acetylmuramic acid 6-phosphate etherase (EC 4.2.1.126). Genes: murQ (FHG89_07180, A0A5C4QWT3)
  N-acetyl-D-muramate 6-phosphate + H2O = N-acetyl-D-glucosamine 6-phosphate + (R)-lactate [RHEA:26410]
